Organism: Bacillus subtilis 168
Source: BsubCyc 2.6
This pathway was predicted computationally in this organism.

Reaction steps:
1. D-ribulose 5-phosphate <=> D-xylulose 5-phosphate (EC 5.1.3.1)
   enzyme: ribulose-5-phosphate 3-epimerase, encoded by rpe (BSU15790)
2. D-ribulose 5-phosphate <=> D-ribose 5-phosphate (EC 5.3.1.6)
   enzyme: ribose 5-phosphate epimerase, encoded by ywlF (BSU36920)
3. D-ribose 5-phosphate + D-xylulose 5-phosphate <=> D-sedoheptulose 7-phosphate + D-glyceraldehyde 3-phosphate (EC 2.2.1.1)
   enzyme: transketolase, encoded by tkt (BSU17890)
   follows step 1
4. D-glyceraldehyde 3-phosphate + D-sedoheptulose 7-phosphate <=> β-D-fructofuranose 6-phosphate + D-erythrose 4-phosphate (EC 2.2.1.2)
   enzyme: transaldolase, encoded by tal (BSU37110); evidence: experimental, PMID 22212631. Note: The Km for D,L-glyceraldehyde-3-phosphate is 240 µM [PMID 22212631].
5. D-erythrose 4-phosphate + D-xylulose 5-phosphate <=> β-D-fructofuranose 6-phosphate + D-glyceraldehyde 3-phosphate (EC 2.2.1.1)
   enzyme: transketolase, encoded by tkt (BSU17890)

Genes (4): rpe, rpiB, tktA, tal

Pathway name: pentose phosphate pathway (non-oxidative branch)

Identifier: NONOXIPENT-PWY
Pathway class: Pentose Phosphate Pathways
Part of: pentose phosphate pathway
Linked pathways: D-erythrose 4-phosphate -> chorismate biosynthesis I; D-ribulose 5-phosphate -> pentose phosphate pathway (oxidative branch) I
Evidence: computational
